NAD(+) biosynthesis in Paenalkalicoccus suaedae

Class: Cofactor biosynthesis. Proteins placed by automatic annotation (unreviewed entries).

Sub-pathway: nicotinate D-ribonucleotide from nicotinate
Step 1 of 1: nicotinate phosphoribosyltransferase (EC 6.3.4.21); nicotinate-nucleotide diphosphorylase (carboxylating) (EC 2.4.2.19). Genes: FLK61_36115 (A0A859FG25)
  5-phospho-alpha-D-ribose 1-diphosphate + nicotinate + ATP + H2O = nicotinate beta-D-ribonucleotide + ADP + phosphate + diphosphate [RHEA:36163]
  nicotinate beta-D-ribonucleotide + CO2 + diphosphate = quinolinate + 5-phospho-alpha-D-ribose 1-diphosphate + 2 H(+) [RHEA:12733]

Sub-pathway: deamido-NAD(+) from nicotinate D-ribonucleotide
Step 1 of 1: nicotinate-nucleotide adenylyltransferase (EC 2.7.7.18). Genes: nadD (FLK61_29315, A0A859FBV2)
  nicotinate beta-D-ribonucleotide + ATP + H(+) = deamido-NAD(+) + diphosphate [RHEA:22860]

Sub-pathway: NAD(+) from deamido-NAD(+) (ammonia route)
Step 1 of 1: NAD(+) synthase (EC 6.3.1.5). Genes: nadE (FLK61_31985, A0A859FDQ0)
  deamido-NAD(+) + NH4(+) + ATP = AMP + diphosphate + NAD(+) + H(+) [RHEA:21188]
